Lipopolysaccharide biosynthesis in Tepidimonas alkaliphilus

Class: Bacterial outer membrane biogenesis. Proteins placed by automatic annotation (unreviewed entries).

Member: 3-deoxy-8-phosphooctulonate synthase (EC 2.5.1.55). Genes: kdsA (Talka_00091, A0A554WCX6)
  D-arabinose 5-phosphate + phosphoenolpyruvate + H2O = 3-deoxy-alpha-D-manno-2-octulosonate-8-phosphate + phosphate [RHEA:14053]
